Organism: Cenchrus purpureus
Source: MapMan bin assignment (PLAZA 5.0)

Systemic acquired resistance (71):
GWHGAORA000003, GWHGAORA000896, GWHGAORA002396, GWHGAORA003393, GWHGAORA005804, GWHGAORA007684, GWHGAORA013634, GWHGAORA014098, GWHGAORA014099, GWHGAORA014100, GWHGAORA014102, GWHGAORA014105, GWHGAORA015554, GWHGAORA016827, GWHGAORA016853, GWHGAORA020336, GWHGAORA021341, GWHGAORA022844, GWHGAORA024049, GWHGAORA026466, GWHGAORA027069, GWHGAORA027268, GWHGAORA027340, GWHGAORA028161, GWHGAORA028190,
GWHGAORA031230, GWHGAORA032824, GWHGAORA032825, GWHGAORA032990, GWHGAORA033410, GWHGAORA033960, GWHGAORA035081, GWHGAORA035103, GWHGAORA035126, GWHGAORA035127, GWHGAORA035130, GWHGAORA035131, GWHGAORA035132, GWHGAORA035133, GWHGAORA035172, GWHGAORA038375, GWHGAORA040972, GWHGAORA041443, GWHGAORA041469, GWHGAORA042001, GWHGAORA042190, GWHGAORA042191, GWHGAORA042192, GWHGAORA042193, GWHGAORA045205,
GWHGAORA048147, GWHGAORA050010, GWHGAORA050295, GWHGAORA053006, GWHGAORA053123, GWHGAORA054771, GWHGAORA055691, GWHGAORA055729, GWHGAORA056650, GWHGAORA058526, GWHGAORA058771, GWHGAORA058816, GWHGAORA059463, GWHGAORA059511, GWHGAORA059512, GWHGAORA061780, GWHGAORA063861, GWHGAORA064267, GWHGAORA064268, GWHGAORA064270, GWHGAORA064271

Defensin activities (30):
GWHGAORA001925 GWHGAORA024529 GWHGAORA059919 GWHGAORA009087 GWHGAORA060586 GWHGAORA059918 GWHGAORA059920 GWHGAORA022209 GWHGAORA012721 GWHGAORA059921 GWHGAORA006576 GWHGAORA065276 GWHGAORA016275 GWHGAORA065275 GWHGAORA065277 GWHGAORA022210 GWHGAORA024530 GWHGAORA029726 GWHGAORA049299 GWHGAORA024573 GWHGAORA024528 GWHGAORA062360 GWHGAORA062359 GWHGAORA036145 GWHGAORA059917
GWHGAORA026099 GWHGAORA049254 GWHGAORA054281 GWHGAORA047183 GWHGAORA065278

WRKY33-dependent plant immunity (10):
GWHGAORA002616, GWHGAORA003306, GWHGAORA027341, GWHGAORA031127, GWHGAORA031228, GWHGAORA037560, GWHGAORA038267, GWHGAORA038349, GWHGAORA045207, GWHGAORA045307

Polygalacturonase inhibitor (22):
GWHGAORA004721 GWHGAORA004722 GWHGAORA004726 GWHGAORA004813 GWHGAORA004814 GWHGAORA004816 GWHGAORA004817 GWHGAORA006585 GWHGAORA006595 GWHGAORA008374 GWHGAORA033780 GWHGAORA033781 GWHGAORA036896 GWHGAORA036897 GWHGAORA039728 GWHGAORA039729 GWHGAORA039755 GWHGAORA039756 GWHGAORA041387 GWHGAORA049243 GWHGAORA064060 GWHGAORA064545

MapMan bin: External stimuli response > pathogen > defense mechanisms
Identifier: 26.9.3
Parent bin: External stimuli response > pathogen
Child terms with annotated genes: External stimuli response > pathogen > defense mechanisms > systemic acquired resistance (SAR) (71); External stimuli response > pathogen > defense mechanisms > defensin activities (30); External stimuli response > pathogen > defense mechanisms > WRKY33-dependent plant immunity (10); External stimuli response > pathogen > defense mechanisms > pathogen polygalacturonase inhibitor (PGIP) (22)
